NAD(+) biosynthesis in Rhizosphaericola mali

Class: Cofactor biosynthesis. Proteins placed by automatic annotation (unreviewed entries).

Sub-pathway: iminoaspartate from L-aspartate (oxidase route)
Step 1 of 1: L-aspartate oxidase (EC 1.4.3.16). Genes: nadB (E0W69_000945, A0A5P2FVV9)
  L-aspartate + O2 = iminosuccinate + H2O2 [RHEA:25876]

Sub-pathway: nicotinate D-ribonucleotide from nicotinate
Step 1 of 1: nicotinate phosphoribosyltransferase (EC 6.3.4.21). Genes: pncB (E0W69_013015, A0A5P2G165)
  5-phospho-alpha-D-ribose 1-diphosphate + nicotinate + ATP + H2O = nicotinate beta-D-ribonucleotide + ADP + phosphate + diphosphate [RHEA:36163]

Sub-pathway: quinolinate from iminoaspartate
Step 1 of 1: quinolinate synthase (EC 2.5.1.72). Genes: nadA (E0W69_017495, A0A5P2G7W3)
  iminosuccinate + dihydroxyacetone phosphate = quinolinate + phosphate + 2 H2O + H(+) [RHEA:25888]

Sub-pathway: nicotinate D-ribonucleotide from quinolinate
Step 1 of 1: nicotinate-nucleotide diphosphorylase (carboxylating) (EC 2.4.2.19). Genes: nadC (E0W69_007215, A0A5P2G2W6)
  nicotinate beta-D-ribonucleotide + CO2 + diphosphate = quinolinate + 5-phospho-alpha-D-ribose 1-diphosphate + 2 H(+) [RHEA:12733]

Sub-pathway: deamido-NAD(+) from nicotinate D-ribonucleotide
Step 1 of 1: nicotinate-nucleotide adenylyltransferase (EC 2.7.7.18). Genes: nadD (E0W69_017520, A0A5P2G3G7)
  nicotinate beta-D-ribonucleotide + ATP + H(+) = deamido-NAD(+) + diphosphate [RHEA:22860]

Sub-pathway: NAD(+) from deamido-NAD(+) (L-Gln route)
Step 1 of 1: NAD(+) synthase (glutamine-hydrolyzing) (EC 6.3.5.1). Genes: nadE (E0W69_018345, A0A5P2G3X1)
  deamido-NAD(+) + L-glutamine + ATP + H2O = L-glutamate + AMP + diphosphate + NAD(+) + H(+) [RHEA:24384]
